Organism: Durio zibethinus
Source: MapMan bin assignment (PLAZA 5.0)

SWI/SNF complexes (54):
Duzib177G0505, Duzib151G0379, Duzib170G0123, Duzib116G0856, Duzib235G0585, Duzib268G0692, Duzib068G0105, Duzib133G0445, Duzib116G0459, Duzib168G0754, Duzib116G0376, Duzib084G0585, Duzib151G0571, Duzib068G1120, Duzib138G1320, Duzib264G0454, Duzib248G0426, Duzib264G0227, Duzib205G1530, Duzib150G1049, Duzib138G0892, Duzib068G0714, Duzib213G0648, Duzib132G0011, Duzib192G0624,
Duzib205G0371, Duzib151G0556, Duzib151G0282, Duzib192G0540, Duzib212G0880, Duzib041G0437, Duzib187G1380, Duzib052G0460, Duzib168G2271, Duzib041G0679, Duzib052G1036, Duzib212G0338, Duzib133G0531, Duzib132G1240, Duzib128G0584, Duzib213G0265, Duzib106G1326, Duzib128G1942, Duzib147G0093, Duzib052G1110, Duzib093G1487, Duzib160G0780, Duzib138G0831, Duzib093G1480, Duzib205G1689,
Duzib268G1331, Duzib177G0889, Duzib147G1389, Duzib248G0309

ISWI complexes (22):
Duzib052G0958, Duzib068G0454, Duzib084G0571, Duzib132G0536, Duzib133G0487, Duzib138G0093, Duzib138G1604, Duzib147G1025, Duzib150G0120, Duzib150G1138, Duzib151G0745, Duzib160G0499, Duzib168G0545, Duzib168G0770, Duzib168G0874, Duzib168G2332, Duzib187G1712, Duzib205G0005, Duzib205G2032, Duzib211G0612, Duzib235G0176, Duzib248G0280

INO80 complex (11):
Duzib052G0070, Duzib052G0391, Duzib106G2014, Duzib114G0716, Duzib133G1523, Duzib138G1716, Duzib151G0983, Duzib177G1143, Duzib212G0481, Duzib248G0743, Duzib268G0641

SWR1 complex (14):
Duzib132G0324, Duzib138G1200, Duzib147G1510, Duzib150G0371, Duzib150G1369, Duzib150G1412, Duzib168G1916, Duzib170G0593, Duzib177G0813, Duzib187G1319, Duzib211G0108, Duzib211G0650, Duzib264G0207, Duzib264G0856

ALC1 complex (1):
Duzib133G0313

ETL1 complex (2):
Duzib268G0771, Duzib251G0516

CHD activities (6):
Duzib248G0971, Duzib168G0881, Duzib150G0093, Duzib132G0144, Duzib150G0247, Duzib052G0523

Other activities (16):
Duzib177G0255, Duzib235G0251, Duzib052G0949, Duzib114G0439, Duzib251G0926, Duzib168G1691, Duzib128G1588, Duzib138G0599, Duzib212G0273, Duzib106G0698, Duzib187G1243, Duzib128G0174, Duzib052G0408, Duzib192G0670, Duzib128G0660, Duzib052G0677

MapMan bin: Chromatin organisation > nucleosome remodeling
Identifier: 12.4
Parent bin: Chromatin organisation
Child terms with annotated genes: Chromatin organisation > nucleosome remodeling > SWI/SNF chromatin remodeling complexes (54); Chromatin organisation > nucleosome remodeling > ISWI chromatin remodeling complexes (22); Chromatin organisation > nucleosome remodeling > INO80 chromatin remodeling complex (11); Chromatin organisation > nucleosome remodeling > SWR1 chromatin remodeling complex (14); Chromatin organisation > nucleosome remodeling > ALC1 chromatin remodeling complex (1); Chromatin organisation > nucleosome remodeling > ETL1 chromatin remodeling complex (2); Chromatin organisation > nucleosome remodeling > CHD chromatin remodeling activities (6); Chromatin organisation > nucleosome remodeling > other chromatin remodeling activities (16)
